Organism: Solanum lycopersicum
Source: MapMan bin assignment (MapMan store resource 539)

Transsulfuration pathway (2):
- CGS (cystathionine gamma synthase)
- LOC101265082 (cystathionine beta-lyase, chloroplastic)

L-homocysteine S-methyltransferase activities (2):
- ER69 (5-methyltetrahydropteroyltriglutamate--homocysteine methyltransferase)
- LOC101250617 (5-methyltetrahydropteroyltriglutamate--homocysteine methyltransferase)

S-methylmethionine cycle (3):
- Solyc09g065520
- LOC101254039 (methionine S-methyltransferase)
- LOC101251816 (homocysteine S-methyltransferase 2)

Salvage pathway (8):
LOC101249769, LOC101255136, LOC101256428, LOC101257584, LOC101266369, LOC101266846, Solyc09g082640, Solyc09g082650

MapMan bin: Amino acid metabolism > aspartate group amino acid biosynthesis > aspartate-derived amino acids > methionine
Identifier: 4.2.2.6
Parent bin: Amino acid metabolism > aspartate group amino acid biosynthesis > aspartate-derived amino acids
Child terms with annotated genes: Amino acid metabolism > aspartate group amino acid biosynthesis > aspartate-derived amino acids > methionine > transsulfuration pathway (2); Amino acid metabolism > aspartate group amino acid biosynthesis > aspartate-derived amino acids > methionine > L-homocysteine S-methyltransferase activities (2); Amino acid metabolism > aspartate group amino acid biosynthesis > aspartate-derived amino acids > methionine > S-methylmethionine cycle (3); Amino acid metabolism > aspartate group amino acid biosynthesis > aspartate-derived amino acids > methionine > salvage pathway (8)
